Organism: Triticum dicoccoides
Source: MapMan bin assignment (PLAZA 5.0)

Genes assigned to this bin (9):
- TRIDC2BG078440
- TRIDC2AG072390
- TRIDC2BG078430
- TRIDC3AG070010
- TRIDC7BG051320
- TRIDC3AG069970
- TRIDC7AG058600
- LOC119278664 (protein IRON-RELATED TRANSCRIPTION FACTOR 2-like)
- TRIDC3BG079340

MapMan bin: Nutrient uptake > metal homeostasis > copper > regulation > bHLH-Ib-class iron/copper homeostasis regulator
Identifier: 25.4.3.1.3
Parent bin: Nutrient uptake > metal homeostasis > copper > regulation
